Organism: Novosphingobium resinovorum. Proteins placed by automatic annotation (unreviewed entries).

Sub-pathway: heme A from heme O
Step 1 of 1: heme a synthase (EC 1.17.99.9). Genes: ctaA (BES08_13245, A0A031JYV7)
  Fe(II)-heme o + 2 A + H2O = Fe(II)-heme a + 2 AH2 [RHEA:63388]

Pathway: heme A biosynthesis (porphyrin-containing compound metabolism) in Novosphingobium resinovorum.
